Selenocompound metabolism in Saccharomyces eubayanus
Subsystem of ecModel_batch (Yeast-Species-GEMs, ec_Saccharomyces_eubayanus_GEM), a genome-scale metabolic model of Saccharomyces eubayanus. It holds 11 reactions and 13 genes.

reaction | equation | compartment | EC | gene rule | PMID
methionyl-tRNA synthetase | ATP + L-methionine + tRNA(Met) => AMP + diphosphate + Met-tRNA(Met) | mitochondrion | 6.1.1.10 | MSM1 [A0A0L8RJR3_SACEU] | -
thioredoxin reductase (NADPH) | H+ + NADPH + TRX1 disulphide => NADP(+) + TRX1 | cytoplasm | 1.8.1.9 | (TRR1 [YDR353W] and TRX2 [A0A0L8RJU6_SACEU]) or (TRR1 [YDR353W] and TRX1 [YLR043C]) or TRR1 [YDR353W] | -
sulfate adenylyltransferase (No1) | ATP + H+ + sulphate + 0.00018643 prot_A0A0L8RGN5 => 5'-adenylyl sulfate + diphosphate | cytoplasm | - | MET3 [A0A0L8RGN5_SACEU] | -
5-methyltetrahydropteroyltriglutamate-homocysteine S-methyltransferase | 5-methyltetrahydropteroyltri-L-glutamic acid + L-homocysteine => L-methionine + tetrahydropteroyltri-L-glutamic acid | cytoplasm | 2.1.1.14 | MET6 [A0A0L8RL15_SACEU] | -
methionyl-tRNA synthetase | ATP + L-methionine + tRNA(Met) => AMP + diphosphate + Met-tRNA(Met) | cytoplasm | 6.1.1.10 | MES1 [A0A0L8RJY5_SACEU] | -
cystathionine b-lyase | H2O + L-cystathionine => ammonium + L-homocysteine + pyruvate | cytoplasm | 4.4.1.8 | IRC7 [A0A0L8RL38_SACEU] or STR3 [A0A0L8RIL7_SACEU] | -
methionine synthase | 5-methyltetrahydrofolate + L-homocysteine => H+ + L-methionine + THF | cytoplasm | 2.1.1.14 | MET6 [A0A0L8RL15_SACEU] | -
cystathionine g-lyase | H2O + L-cystathionine => 2-oxobutanoate + ammonium + L-cysteine | cytoplasm | 4.4.1.1 | CYS3 [A0A0L8RPK9_SACEU] | -
cystathionine gamma-synthase | L-cysteine + O-acetyl-L-homoserine => acetate + H+ + L-cystathionine | cytoplasm | 2.5.1.48 | STR2 [YJR130C] | -
O-succinylhomoserine lyase (L-cysteine) (reversible) | H+ + L-cystathionine + succinate => L-cysteine + O-succinyl-L-homoserine | cytoplasm | 4.4.1.1 | YLL058W or YML082W [A0A0L8RCV7_SACEU] or CYS3 [A0A0L8RPK9_SACEU] | -
O-succinylhomoserine lyase (L-cysteine) | L-cysteine + O-succinyl-L-homoserine => H+ + L-cystathionine + succinate | cytoplasm | 4.4.1.1 | YLL058W or YML082W [A0A0L8RCV7_SACEU] or CYS3 [A0A0L8RPK9_SACEU] | -